# Mismatch repair - Nonlabens tegetincola
KEGG pathway nsd03430
Organism: Nonlabens tegetincola (Prokaryotes > Bacteria > Bacteroidota > Nonlabens)
Projected from a reference pathway through KEGG orthologs, so not all of it need apply to this organism.
Only part of this genome's gene assignments is listed here.
Class: Genetic Information Processing > Replication and repair

DNA mismatch repair (MMR) is a highly conserved biological pathway that plays a key role in maintaining genomic stability. MMR corrects DNA mismatches generated during DNA replication, thereby preventing mutations from becoming permanent in dividing cells. MMR also suppresses homologous recombination and was recently shown to play a role in DNA damage signaling. Defects in MMR are associated with genome-wide instability, predisposition to certain types of cancer including HNPCC, resistance to certain chemotherapeutic agents, and abnormalities in meiosis and sterility in mammalian systems. The Escherichia coli MMR pathway has been extensively studied and is well characterized. In E. coli, the mismatch-activated MutS-MutL-ATP complex licenses MutH to incise the nearest unmethylated GATC sequence. UvrD and an exonuclease generate a gap. This gap is filled by pol III and DNA ligase. The GATC sites are then methylated by Dam. Several human MMR proteins have been identified based on their homology to E. coli MMR proteins. These include human homologs of MutS and MutL. Although E. coli MutS and MutL proteins are homodimers, human MutS and MutL homologs are heterodimers. The role of hemimethylated dGATC sites as a signal for strand discrimination is not conserved from E. coli to human. Human MMR is presumed to be nick-directed in vivo, and is thought to discriminate daughter and template strands using a strand-specific nick.

## Genes
- BST91_07570: DNA polymerase III subunit epsilon [K02342; EC 2.7.7.7]
- BST91_03115: ATP-dependent DNA helicase [K03657; EC 5.6.2.4]
